2692629.3 (emmamglass/ProbioticsAndWomensHealth), a genome-scale metabolic model of Copranaerobaculum intestinale: subsystems with one or two reactions
The model file names no subsystems; reactions are grouped by the subsystem or pathway that their identifiers have in BiGG, VMH, KEGG or MetaCyc, so a group may be only a fragment of its pathway.
Gene identifiers with a prefix, such as ciu:G4D55_12485, appear to be sequence matches in KEGG and can belong to other species.

- Selenide + O-Acetyl-L-serine <-> Selenocysteine + Acetate in the cytosol. O3-Acetyl-L-serine acetate-lyase (adding hydrogen sulfide) (EC 2.5.1.47), encoded by ciu:G4D55_12485.
Subsystem: superpathway of seleno-compound metabolism

- Cephalosporin C + H2O <-> Deacetylcephalosporin C + Acetate + H+ in the cytosol. Cephalosporin-C acetylhdrolase (EC 3.1.1.41), encoded by bjs:MY9_0327.
Subsystem: Penicillin and cephalosporin biosynthesis

- Glu-tRNA(Gln) + H2O + ATP + L-Glutamine <-> Gln-tRNA(Gln) + ADP + Phosphate + L-Glutamate + H+ in the cytosol. Glu-Trna(Gln):L-Glutamine Amido-Ligase(Adp-Forming) (EC 6.3.5.7), encoded by ciu:G4D55_15685 or ciu:G4D55_15675 or aarg:Aargi30884_26400.
- Asn-tRNA(Asn) + ADP + Phosphate + L-Glutamate + 2 H+ <-> Asp-tRNA(Asn) + H2O + ATP + L-Glutamine in the cytosol. Asp-tRNA(Asn):L-glutamine amido-ligase (ADP-forming) (EC 6.3.5.6), encoded by ciu:G4D55_15685 or ciu:G4D55_15675 or aarg:Aargi30884_26400.
Subsystem: Aminoacyl-tRNA biosynthesis

- H2O + Trehalose 6-phosphate <-> beta-D-Glucose + beta-D-Glucose 6-phosphate in the cytosol. R06113 (EC 3.2.1.122, 3.2.1.93), encoded by cbe:Cbei_4978.
Subsystem: trehalose degradation I (low osmolarity)

- D-fructose-6-phosphate + Glyceraldehyde3-phosphate <-> D-Xylulose5-phosphate + D-Erythrose4-phosphate in the cytosol. Transketolase, Putative (EC 2.2.1.1), encoded by apv:Apar_0129 or ciu:G4D55_06585 or ciu:G4D55_06580.
- Glycerone-phosphate + D-Erythrose4-phosphate <-> Sedoheptulose 1,7-bisphosphate in the cytosol. Sedoheptulose 1,7-Bisphosphate D-Glyceraldehyde-3-Phosphate-Lyase (EC 4.1.2.-, 4.1.2.13), encoded by erm:EYR00_04435 or ciu:G4D55_01430 or bprl:CL2_22940.
Subsystem: Carbon fixation in photosynthetic organisms

- GDP-mannose + Dolichyl phosphate + H+ <-> Dolichyl phosphate D-mannose + GDP in the cytosol. GDPmannose:dolichyl-phosphate O-beta-D-mannosyltransferase (EC 2.4.1.83), encoded by mag:amb1082 or aman:B6F84_09385.
Subsystem: N-Glycan biosynthesis

- 3-Hydroxybutanoyl-CoA <-> H2O + Crotonyl-CoA in the cytosol. Atech2 (EC 4.2.1.119, 4.2.1.17, 4.2.1.55), encoded by dex:HWD60_13890.
Subsystem: unsaturated, even numbered fatty acid beta-oxidation

- 2-Oxepanone + H2O -> 6-Hydroxyhexanoate + H+ in the cytosol. epsilon-Caprolactone lactonohydrolase (EC 3.1.1.-, 3.1.1.17), encoded by grw:FTO74_07610 or pbor:BSF38_01313.
- N-Cyclohexylformamide + H+ <-> Cyclohexyl isocyanide + H2O in the cytosol. N-cyclohexylformamide hydro-lyase (EC 4.2.1.103), encoded by smul:SMUL_0876 or rhz:RHPLAN_36830 or stra:ATM98_05325.
Subsystem: Caprolactam degradation

- Acetate + Lactoyl-CoA <-> Acetyl-CoA + L-Lactate in the cytosol. rxn03798 (EC 2.8.3.1), encoded by aarg:Aargi30884_03130.
- Acrylamide + H2O -> Acrylate + NH3 in the cytosol. Acrylamidase (EC 3.5.1.4), encoded by vei:Veis_0353 or lagg:B0E33_10030.
Subsystem: Styrene degradation

- 4-Carboxymuconolactone + H+ -> 3-oxoadipate-enol-lactone + CO2 in the cytosol. 4-Carboxymuconolactone carboxy-lyase (EC 4.1.1.44), encoded by vbc:C5Q97_18630 or bprs:CK3_15010.
- NADPH + H+ + Acetoacetyl-CoA <-> NADP + (S)-3-Hydroxybutyryl-CoA in the cytosol. (S)-3-Hydroxybutanoyl-CoA:NADP+ oxidoreductase (EC 1.1.1.157), encoded by erb:A4V01_14685.
Subsystem: Benzoate degradation

- L-Alanine <-> D-Alanine in the cytosol. ALAR (EC 5.1.1.1), encoded by ccel:CCDG5_1814.
- 2 D-Alanine + ATP -> Ala-Ala + ADP + Phosphate + H+ in the cytosol. ALAALAr (EC 6.3.2.4), encoded by elm:ELI_4118 or ciu:G4D55_05680.
Subsystem: D-Alanine metabolism

- Phosphate + Acetyl-CoA <-> Acetylphosphate + CoA in the cytosol. Acetyl-Coa:Phosphate Acetyltransferase (EC 2.3.1.8), encoded by ciu:G4D55_02305.
- ATP + Acetate <-> ADP + Acetylphosphate in the cytosol. Acetate Kinase (Ec:2.7.2.1) (EC 2.7.2.15), encoded by erb:A4V01_14380.
Subsystem: Taurine and hypotaurine metabolism

- 3-Hydroxybutanoyl-CoA + NADP <-> NADPH + H+ + Acetoacetyl-CoA in the cytosol. (S)-3-Hydroxybutanoyl-CoA:NADP+ oxidoreductase (EC 1.1.1.157, 1.1.1.36), encoded by erb:A4V01_14685.
Subsystem: acetyl-CoA fermentation to butanoate II

- Aminofructose 6-phosphate + ribose-5-phosphate <-> Iminoerythrose 4-phosphate + Sedoheptulose7-phosphate in the cytosol. 1-deoxy-1-imino-D-erythrose 4-phosphate synthase (EC 2.2.1.1), encoded by apv:Apar_0129 or ciu:G4D55_06585 or ciu:G4D55_06580.
Subsystem: Biosynthesis of ansamycins

- fructoselysine + ATP <-> Fructoselysine 6-phosphate + ADP + H+ in the cytosol. rxn11510 (EC 2.7.1.-, 2.7.1.218), encoded by cgo:Corgl_0708 or csh:Closa_4036 or cbe:Cbei_0960 or caer:CSV91_01210.
Subsystem: fructoselysine and psicoselysine degradation

- L-Malate <-> H2O + Fumarate in the cytosol. Fumarate Hydratase (EC 4.2.1.2), encoded by cpas:Clopa_4472 or rgn:RGna_11595.
- Q + Succinate <-> QH2 + Fumarate in the cytosol. Complex_II (EC 1.3.5.1), encoded by abae:CL176_02520.
Subsystem: Citrate cycle (TCA cycle)

- D-Ribulose5-phosphate <-> D-Arabinose5-phosphate in the cytosol. D-Arabinose-5-Phosphate Aldose-Ketose-Isomerase (EC 5.3.1.13), encoded by caby:Cabys_1999.
Subsystem: superpathway of (Kdo)2-lipid A biosynthesis

- N-(6-Aminohexanoyl)-6-aminohexanoate + H2O <-> 2 Epsilcapramine in the cytosol. N-(6-Aminohexanoyl)-6-aminohexanoate amidohydrolase (EC 3.5.1.46), encoded by ag:BAA05087.
Subsystem: nylon-6 oligomer degradation

- 5-Hydroxyferuloyl-CoA + S-Adenosyl-L-methionine <-> Sinapoyl-CoA + S-Adenosyl-homocysteine + H+ in the cytosol. S-Adenosyl-L-Methionine:Caffeoyl-Coa 3-O-Methyltransferase (EC 2.1.1.104), encoded by bce:BC4378.
- beta-D-Glucosyl-2-coumarinate + H2O <-> 2-Coumarinate + beta-D-Glucose in the cytosol. Beta-D-Glucosyl-2-Coumarinate Glucohydrolase (EC 3.2.1.21), encoded by ess:ATZ33_02735.
Subsystem: Phenylpropanoid biosynthesis

- H2O + (R)-Prunasin <-> Mandelonitrile + ALPHA-D-GLUCOSE in the cytosol. (R)-Prunasin beta-D-glucohydrolase (EC 3.2.1.118), encoded by ess:ATZ33_02735.
- (R)-Prunasin + ALPHA-D-GLUCOSE <-> (R)-Amygdalin + H2O in the cytosol. amygdalin beta-glucosidase (EC 3.2.1.117), encoded by ess:ATZ33_02735.
Subsystem: Cyanoamino acid metabolism

- Chloroacetic acid + H2O <-> Cl- + H+ + Glycolate in the cytosol. Chloroacetic acid halidohydrolase (EC 3.8.1.2, 3.8.1.3), encoded by btl:BALH_4908.
Subsystem: Chlorocyclohexane and chlorobenzene degradation

- S-Citramalate + Succinyl-CoA <-> L-Citramalyl-CoA + Succinate in the cytosol. Succinyl-CoA:citramalate CoA-transferase (EC 2.8.3.7), encoded by nbg:DV706_20330.
- Itaconate + Succinyl-CoA <-> Itaconyl-CoA + Succinate in the cytosol. Succinyl-CoA:citramalate CoA-transferase (EC 2.8.3.20, 2.8.3.7), encoded by nbg:DV706_20330.
Subsystem: C5-Branched dibasic acid metabolism

- Aldophosphamide + GSH <-> 4-Glutathionyl cyclophosphamide + H2O in the cytosol. 4-Glutathionyl Cyclophosphamide Hydrolase (EC 2.5.1.18), encoded by sas:SAS0873.
Subsystem: Drug metabolism - cytochrome P450

- NADPH + FMN + H+ <-> NADP + FMNH2 in the cytosol. FMN reductase (EC 1.5.1.-, 1.5.1.29, 1.5.1.38), encoded by mbn:Mboo_1660 or kphy:AOZ06_01455 or aft:BBF96_04370.
- NAD + FMNH2 <-> NADH + FMN + H+ in the cytosol. FMNH2:NAD+ oxidoreductase (EC 1.5.1.-, 1.5.1.29, 1.5.1.39), encoded by aft:BBF96_04370.
Subsystem: Butirosin and neomycin biosynthesis

- scyllo-Inositol + NADP <-> 2-Inosose + NADPH + H+ in the cytosol. scyllo-inositol:NADP+ oxidoreductase (EC 1.1.1.-, 1.1.1.371), encoded by mlt:VC82_2632 or aarg:Aargi30884_19020.
Subsystem: Inositol phosphate metabolism

- L-Valine + Pyruvate <-> 3-Methyl-2-oxobutanoate + L-Alanine in the cytosol. Valine--Pyruvate Aminotransferase (EC 2.6.1.66), encoded by lrn:CMV25_06685.
- Pyruvate + H+ + 2-Oxobutyrate <-> 2-Aceto-2-hydroxybutanoate + CO2 in the cytosol. Pyruvate:2-Oxobutanoate Acetaldehydetransferase (Decarboxylating) (EC 2.2.1.6), no gene assigned.
Subsystem: Valine, leucine and isoleucine biosynthesis

- Glycerone + Phosphoenolpyruvate -> Pyruvate + Glycerone-phosphate in the cytosol. Phosphoenolpyruvate:glycerone phosphotransferase (EC 2.7.1.121), encoded by cama:F384_08480.
Subsystem: glycerol degradation V

- Molybdate + 5'-O-{[({[(5aR,8R,9aR)-2-amino-4-oxo-6-sulfanyl-7-sulfido-3,5,5a,8,9a,10-hexahydro-4H-pyrano[3,2-g]pteridin-8-yl]methoxy}phosphinato)oxy]phosphinato}adenosine + H+ <-> Mo-molybdopterin + H2O + AMP in the cytosol. Adenylyl-Molybdopterin:Molybdate Molybdate Transferase (Amp-Forming) (EC 2.10.1.1), encoded by iva:Isova_2221 or aai:AARI_04680 or lxl:KDY119_02433.
Subsystem: molybdenum cofactor biosynthesis

- 3-Oxostearoyl-CoA + NADPH + H+ <-> 3-Hydroxystearoyl-CoA + NADP in the cytosol. rxn07573 (EC 1.1.1.-), encoded by aarg:Aargi30884_10010.
Subsystem: Biosynthesis of unsaturated fatty acids

- Sulfatide + H2O <-> Cerebroside + Sulfate + H+ in the cytosol. Sulfatide sulfohydrolase (EC 3.1.6.1, 3.1.6.8), encoded by vir:X953_15095.
Subsystem: Sphingolipid metabolism

- Estrone 3-sulfate + H2O -> Estrone + Sulfate + H+ in the cytosol. Estrone 3-sulfate sulfohydrolase (EC 3.1.6.1, 3.1.6.2), encoded by vir:X953_15095.
Subsystem: Steroid hormone biosynthesis

- GM2 + H2O <-> GM3 + N-Acetyl-beta-D-galactosamine in the cytosol. N-Acetyl-D-galactosaminyl-(N-acetylneuraminyl)-D-galactosyl-D- glucosylceramide N-acetylhexosaminohydrolase (EC 3.2.1.52), encoded by lca:LSEI_0291.
Subsystem: Glycosphingolipid biosynthesis - ganglio series

- L-Lysine <-> L-beta-Lysine in the cytosol. L-Lysine 2,3-aminomutase (EC 5.4.3.2), encoded by cbol:CGC65_21445.
Subsystem: Lysine degradation

- (S)-4-Hydroxymandelate + FMN <-> 4-Hydroxybenzoylformate + FMNH2 in the cytosol. rxn04482, encoded by aarg:Aargi30884_12510.
Subsystem: Biosynthesis of vancomycin group antibiotics

- UDP-N-acetylglucosamine + Undecaprenylphosphate <-> Undecaprenyl diphospho N-acetyl-glucosamine + UMP in the cytosol. Udp-N-Acetyl-D-Glucosamine:Undecaprenyl-Phosphate N-Acetyl-D-Glucosamine Phosphotransferase (EC 2.7.8.33), encoded by ciu:G4D55_19440.
Subsystem: enterobacterial common antigen biosynthesis

- Isopentenyldiphosphate + Farnesyldiphosphate -> trans,trans,cis-Geranylgeranyl diphosphate + PPi + H+ in the cytosol. Farnesyl Diphosphate:Isopentenyl Diphosphate Farnesyl Cistransferase (EC 2.5.1.-), no gene assigned.
Subsystem: rubber biosynthesis

- 5-phosphomevalonate + H+ -> Isopentenyl phosphate + H2O + CO2 in the cytosol. phosphomevalonate decarboxylase, no gene assigned.
Subsystem: mevalonate pathway II (archaea)

- 6 Reduced-flavodoxins + H2O + ATP + 7 H+ + N2 <-> 6 Oxidized-flavodoxins + ADP + Phosphate + 2 NH3 in the cytosol. Reduced Flavodoxin:Dinitrogen Oxidoreductase (Atp-Hydrolysing) (EC 1.19.6.1), no gene assigned.
Subsystem: nitrogen fixation II (flavodoxin)

- 2 Fe2+ [extracellular] <-> 2 Fe2+ [cytosol]. RXN-9458.ce, no gene assigned.
Subsystem: iron reduction and absorption

- 2 NO <-> O2 + N2 in the cytosol. R09996, no gene assigned.
Subsystem: nitrite-dependent anaerobic methane oxidation

- Acetoacetate + Succinyl-CoA <-> Succinate + Acetoacetyl-CoA in the cytosol. Succinyl-Coa:Acetoacetate Coa-Transferase (EC 2.8.3.5), no gene assigned.
- H2O + Acetyl-CoA + Acetoacetyl-CoA -> HMG-CoA + CoA + H+ in the cytosol. Acetyl-Coa:Acetoacetyl-Coa C-Acetyltransferase (Thioester-Hydrolysing, Carboxymethyl-Forming) (EC 2.3.3.10, 4.1.3.5), no gene assigned.
Subsystem: Synthesis and degradation of ketone bodies

- H2O + 4-Hydroxyphenylacetate <-> Quinol + Acetate in the cytosol. 4-Hydroxyphenylacetate Hydrolase (EC 3.1.1.-, 3.1.1.2), no gene assigned.
Subsystem: Bisphenol degradation

- ETF-Oxidized + H2O + H+ + Dimethylglycine <-> ETF-Reduced + Formaldehyde + Sarcosine in the cytosol. N,N-Dimethylglycine:Acceptor Oxidoreductase (Demethylating) (EC 1.5.8.4), no gene assigned.
Subsystem: glycine betaine degradation I

- UDP-N-acetyl-D-mannosamine + Undecaprenyl diphospho N-acetyl-glucosamine <-> N-Acetyl-beta-D-mannosaminyl-1,4-N-acetyl-D- glucosaminyldiphosphoundecaprenol + UDP in the cytosol. Udp-N-Acetyl-D-Mannosamine:N-Acetyl-Beta-D-Glucosaminyldiphosphoundecaprenol Beta-1,4-N-Acetylmannosaminyltransferase (EC 2.4.1.187), no gene assigned.
Subsystem: poly(ribitol phosphate) wall teichoic acid biosynthesis I (B. subtilis)

- 2 NADPH + CO2 + 2 Acetyl-CoA + 2 H+ + ETF-Oxidized <-> 2 NADP + CoA + Glyoxalate + Propionyl-CoA + ETF-Reduced in the cytosol. rxn44035_c, no gene assigned.
Subsystem: formaldehyde assimilation I (serine pathway)

- Nitrite [extracellular] + Nitrate [extracellular] <-> Nitrite [cytosol] + Nitrate [cytosol]. Trans-Rxn0-239.Cp, no gene assigned.
Subsystem: nitrate reduction I (denitrification)

- 2 Reduced-ferredoxins + 3 H+ + H2S + L-Aspartate4-semialdehyde <-> 2 Oxidized-ferredoxins + H2O + Homocysteine in the cytosol. rxn41427_c (EC 2.8.1.m), no gene assigned.
Subsystem: L-methionine biosynthesis IV (archaea)

- 4 H+ + Nitrite + 3 NADH-P-OR-NOP <-> 2 H2O + NH3 + 3 NAD(P)+ in the cytosol. Nitrite reductase (NAD(P)H) (EC 1.7.1.4), no gene assigned.
Subsystem: nitrate reduction V (assimilatory)

- Pyruvate + L-Aspartate4-semialdehyde -> Dihydrodipicolinate + 2 H2O + H+ in the cytosol. L-Aspartate-4-Semialdehyde Hydro-Lyase (Adding Pyruvate And Cyclizing) (EC 4.2.1.52), no gene assigned.
Subsystem: L-lysine biosynthesis I

- Isobutyryl-CoA + 2 Malonyl-acyl-carrierprotein- + 9 NADPH + 8 H+ <-> (E)-8-methyl-6-nonenoate + 5 H2O + 9 NADP + CoA + 2 ACP in the cytosol. rxn41088_c, no gene assigned.
- 3 H2O + H+ + Isobutyryl-CoA + 2 Malonyl-acyl-carrierprotein- <-> 4 O2 + CoA + 2 ACP + (E)-8-methyl-6-nonenoate in the cytosol. RXN-8926, no gene assigned.
Subsystem: capsaicin biosynthesis

- strcoa + Glycerol-3-phosphate <-> 1-octadecanoyl-sn-glycerol 3-phosphate + CoA in the cytosol. Acyl-Coa:Sn-Glycerol-3-Phosphate 1-O-Acyltransferase (EC 2.3.1.15), no gene assigned.
Subsystem: superpathway of phospholipid biosynthesis I (bacteria)

- p-Aminophenol + H2O + H+ <-> NH3 + Quinol in the cytosol. benzene-1,4-diol synthase (EC 3.5.4.-), no gene assigned.
Subsystem: 4-aminophenol degradation

- D-Glucose [extracellular] + H+ [extracellular] <-> D-Glucose [cytosol] + H+ [cytosol]. D-glucose transport in via proton symport, no gene assigned.
Subsystem: 1,3-propanediol biosynthesis (engineered)